Pyruvate metabolism in Beggiatoa leptomitiformis D 402
Subsystem of EMBL GEMs Beggiatoa leptomitiformis D 402, a genome-scale metabolic model of Beggiatoa leptomitiformis D 402. It holds 9 reactions and 7 genes.
The model file names no subsystems; reactions are grouped by the subsystem or pathway that their identifiers have in BiGG, VMH, KEGG or MetaCyc, so a group may be only a fragment of its pathway.

- Acetate + ATP <-> Acetyl phosphate + ADP in the cytosol. Acetate kinase (EC 2.7.2.15), encoded by WP_062150514.1 or WP_062153479.1.
- Acetyl-CoA + Phosphate <-> Acetyl phosphate + CoA in the cytosol. Phosphotransacetylase (EC 2.3.1.8), encoded by WP_062153477.1.
- Acetate + ATP + CoA -> Acetyl-CoA + AMP + Diphosphate in the cytosol. Acetyl-CoA synthetase (EC 6.2.1.1), encoded by WP_062151341.1 or WP_062155150.1.
- Acetaldehyde + CoA + NAD+ <-> Acetyl-CoA + H+ + NADH in the cytosol. Acetaldehyde dehydrogenase (acetylating) (EC 1.2.1.10), encoded by WP_062147867.1.
- Acetol + H+ + NADPH -> (S)-Propane-1,2-diol + NADP+ in the cytosol. Aldose reductase (acetol), no gene assigned.
- L-Lactate <-> D-Lactate in the cytosol. Lactate racemase (EC 5.1.2.1), no gene assigned.
- D-Lactate + NAD+ <-> H+ + NADH + Pyruvate in the cytosol. D-lactate dehydrogenase (EC 1.1.1.28), no gene assigned.
- Acetaldehyde + H+ + NADH -> Ethanol + NAD+ in the cytosol. Alcohol dehydrogenase  reverse rxn  acetaldehyde   ethanol (EC 1.1.1.71), encoded by WP_062148550.1.
- Ethanol + NAD+ <-> Acetaldehyde + H+ + NADH in the cytosol. Alcohol dehydrogenase (ethanol) (EC 1.1.1.71), encoded by WP_062148550.1.

Genes: WP_062147867.1, WP_062150514.1, WP_062153479.1, WP_062151341.1, WP_062155150.1, WP_062148550.1, WP_062153477.1